9823 (GEMsforTrophicLevels): Aminoacyl-tRNA biosynthesis
Organism: Sus scrofa
21 reactions and 22 genes.

- ATP + tRNA(tyr) + tyrosine => AMP + L-tyrosyl-tRNA(tyr) + PPi in the cytosol. HMR_5130 (EC 6.1.1.1), encoded by YARS1.
- alanine + ATP + tRNA(ala) => AMP + L-alanyl-tRNA(ala) + PPi in the cytosol. HMR_5131 (EC 6.1.1.7), encoded by AARS1.
- arginine + ATP + tRNA(arg) => AMP + L-arginyl-tRNA(arg) + PPi in the cytosol. HMR_5132 (EC 6.1.1.19), encoded by RARS1.
- asparagine + ATP + tRNA(asn) => AMP + L-asparaginyl-tRNA(asn) + PPi in the cytosol. HMR_5133 (EC 6.1.1.22), encoded by NARS1.
- aspartate + ATP + tRNA(asp) => AMP + L-aspartyl-tRNA(asp) + PPi in the cytosol. HMR_5134 (EC 6.1.1.12), encoded by DARS1.
- ATP + cysteine + tRNA(cys) => AMP + L-cysteinyl-tRNA(cys) + PPi in the cytosol. HMR_5135 (EC 6.1.1.16), encoded by CARS1.
- ATP + glutamine + tRNA(gln) => AMP + L-glutaminyl-tRNA(gln) + PPi in the cytosol. HMR_5136 (EC 6.1.1.18), encoded by QARS1.
- ATP + glutamate + tRNA(glu) => AMP + L-glutamyl-tRNA(glu) + PPi in the cytosol. HMR_5137 (EC 6.1.1.17), encoded by EPRS1.
- ATP + glycine + tRNA(gly) => AMP + glycyl-tRNA(gly) + PPi in the cytosol. HMR_5138 (EC 6.1.1.14), encoded by GARS1.
- ATP + histidine + tRNA(his) => AMP + L-histidyl-tRNA(his) + PPi in the cytosol. HMR_5139 (EC 6.1.1.21), encoded by HARS1.
- ATP + isoleucine + tRNA(ile) => AMP + L-isoleucyl-tRNA(ile) + PPi in the cytosol. HMR_5140 (EC 6.1.1.5), encoded by IARS1.
- ATP + leucine + tRNA(leu) => AMP + L-leucyl-tRNA(leu) + PPi in the cytosol. HMR_5141 (EC 6.1.1.4), encoded by LARS1.
- ATP + lysine + tRNA(lys) => AMP + L-lysyl-tRNA(lys) + PPi in the cytosol. HMR_5142 (EC 6.1.1.6), encoded by KARS1.
- ATP + methionine + tRNA(met) => AMP + L-methionyl-tRNA(met) + PPi in the cytosol. HMR_5143 (EC 6.1.1.10), encoded by MARS1.
- 10-formyl-THF + L-methionyl-tRNA(met) => N-formylmethionyl-tRNA + THF in the cytosol. HMR_5144 (EC 2.1.2.9), encoded by MTFMT.
- ATP + phenylalanine + tRNA(phe) => AMP + L-phenylalanyl-tRNA(phe) + PPi in the cytosol. HMR_5145 (EC 6.1.1.20), encoded by (FARSB or LOC110261142) and FARSA.
- ATP + proline + tRNA(pro) => AMP + L-prolyl-tRNA(pro) + PPi in the cytosol. HMR_5146 (EC 6.1.1.15), encoded by EPRS1.
- ATP + serine + tRNA(ser) => AMP + L-seryl-tRNA(ser) + PPi in the cytosol. HMR_5147 (EC 6.1.1.11), encoded by SARS1.
- ATP + threonine + tRNA(thr) => AMP + L-threonyl-tRNA(thr) + PPi in the cytosol. HMR_5148 (EC 6.1.1.3), encoded by TARS1.
- ATP + tRNA(trp) + tryptophan => AMP + L-tryptophanyl-tRNA(trp) + PPi in the cytosol. HMR_5149 (EC 6.1.1.2), encoded by WARS1.
- ATP + tRNA(val) + valine => AMP + L-valyl-tRNA(val) + PPi in the cytosol. HMR_5150 (EC 6.1.1.9), encoded by VARS1.

Genes: YARS1, AARS1, RARS1, NARS1, DARS1, CARS1, QARS1, EPRS1, GARS1, HARS1, IARS1, LARS1, KARS1, MARS1, MTFMT, FARSB, LOC110261142, FARSA, SARS1, TARS1, WARS1, VARS1